CTP biosynthesis via de novo pathway in Halobacteriovorax marinus SJ

Class: Pyrimidine metabolism. Proteins placed by automatic annotation (unreviewed entries).

Sub-pathway: UDP from UMP (UMPK route)
Step 1 of 1: UMP kinase (EC 2.7.4.22). Genes: pyrH (BMS_0231, E1X2W7)
  UMP + ATP = UDP + ADP [RHEA:24400]

Sub-pathway: CTP from UDP
Step 2 of 2: CTP synthase (glutamine hydrolyzing) (EC 6.3.4.2). Genes: pyrG (BMS_2534, E1X5K3)
  UTP + L-glutamine + ATP + H2O = CTP + L-glutamate + ADP + phosphate + 2 H(+) [RHEA:26426]
  UTP + NH4(+) + ATP = CTP + ADP + phosphate + 2 H(+) [RHEA:16597]
  L-glutamine + H2O = L-glutamate + NH4(+) [RHEA:15889]
